EMBL GEMs Bacillus acidiproducens DSM 23148: Transport, extracellular
Organism: Bacillus acidiproducens DSM 23148
41 reactions and 28 genes.
The model file names no subsystems; reactions are grouped by the subsystem or pathway that their identifiers have in BiGG, VMH, KEGG or MetaCyc, so a group may be only a fragment of its pathway.

1. 4 aminobutyrate reversible transport in via proton symport (ABUTt2r)
   4-Aminobutanoate [extracellular space] + H+ [extracellular space] ⇌ 4-Aminobutanoate [cytosol] + H+ [cytosol]
   Genes: WP_018665351.1

2. Acetaldehyde reversible transport (ACALDt)
   Acetaldehyde [extracellular space] ⇌ Acetaldehyde [cytosol]
   Genes: none (spontaneous)

3. N-acetylneuraminate proton symport (ACNAMt2)
   N-Acetylneuraminate [extracellular space] + H+ [extracellular space] → N-Acetylneuraminate [cytosol] + H+ [cytosol]
   Genes: WP_018661625.1 or WP_026314618.1

4. 2 oxoglutarate reversible transport via symport (AKGt2r)
   2-Oxoglutarate [extracellular space] + H+ [extracellular space] ⇌ 2-Oxoglutarate [cytosol] + H+ [cytosol]
   Genes: WP_081622763.1

5. L alanine reversible transport via proton symport (ALAt2r)
   L-Alanine [extracellular space] + H+ [extracellular space] ⇌ L-Alanine [cytosol] + H+ [cytosol]
   Genes: WP_018662744.1

6. D arabinose reversible transport (ARAB_Dt)
   D Arabinose [extracellular space] ⇌ D Arabinose [cytosol]

7. L arganine reversible transport via proton symport (ARGt2r)
   L-Arginine [extracellular space] + H+ [extracellular space] → L-Arginine [cytosol] + H+ [cytosol]
   Genes: WP_018662753.1 or WP_018662786.1 or WP_018665351.1

8. Aspartate transport via proton symport (2 H) (ASPt2_2)
   L-Aspartate [extracellular space] + 2 H+ [extracellular space] → L-Aspartate [cytosol] + 2 H+ [cytosol]
   Genes: WP_026314649.1

9. Benzoate transport (diffusion) (BZt)
   Benzoate [extracellular space] ⇌ Benzoate [cytosol]
   Genes: none (spontaneous)

10. Lysine/Cadaverine antiporter (CADVt)
   1,5-Diaminopentane [cytosol] + H+ [extracellular space] + L-Lysine [extracellular space] → H+ [cytosol] + L-Lysine [cytosol] + 1,5-Diaminopentane [extracellular space]

11. CO2 transporter via diffusion (CO2t)
   CO2 [extracellular space] ⇌ CO2 [cytosol]
   Genes: none (spontaneous)

12. Cytidine transport in via sodium symport (CYTDt4)
   Cytidine [extracellular space] + Sodium [extracellular space] → Cytidine [cytosol] + Sodium [cytosol]
   Genes: WP_018662811.1

13. Deoxyribose transport via ABC system (DRIBabc)
   ATP [cytosol] + H2O [cytosol] + Deoxyribose [extracellular space] → ADP [cytosol] + H+ [cytosol] + Phosphate [cytosol] + Deoxyribose [cytosol]

14. Ethanolamine transport via diffusion  extracellular (ETHAt)
   Ethanolamine [extracellular space] ⇌ Ethanolamine [cytosol]

15. Fumarate transport via proton symport (2 H) (FUMt2_2)
   Fumarate [extracellular space] + 2 H+ [extracellular space] → Fumarate [cytosol] + 2 H+ [cytosol]
   Genes: WP_026314649.1

16. Glycolate transport via proton symport, reversible (GLYCLTt2r)
   Glycolate [extracellular space] + H+ [extracellular space] ⇌ Glycolate [cytosol] + H+ [cytosol]
   Genes: WP_018661990.1

17. Glycerol transport via channel (GLYCt)
   Glycerol [cytosol] ⇌ Glycerol [extracellular space]
   Genes: WP_018665196.1

18. Glycine reversible transport via proton symport (GLYt2r)
   Glycine [extracellular space] + H+ [extracellular space] ⇌ Glycine [cytosol] + H+ [cytosol]
   Genes: WP_018662744.1 or WP_018664731.1

19. Guanine reversible transport via proton symport (GUAt2r)
   Guanine [extracellular space] + H+ [extracellular space] → Guanine [cytosol] + H+ [cytosol]
   Genes: WP_018663896.1 or WP_018664109.1

20. H2O transport via diffusion (H2Ot)
   H2O [extracellular space] ⇌ H2O [cytosol]
   Genes: none (spontaneous)

21. H2St
   Hydrogen sulfide [extracellular space] ⇌ Hydrogen sulfide [cytosol]
   Genes: none (spontaneous)

22. Hypoxanthine reversible transport via proton symport (HXANt2r)
   H+ [extracellular space] + Hypoxanthine [extracellular space] → H+ [cytosol] + Hypoxanthine [cytosol]
   Genes: WP_018663896.1 or WP_018664109.1

23. Potassium reversible transport  via proton symport (Kt2r)
   H+ [extracellular space] + Potassium [extracellular space] → H+ [cytosol] + Potassium [cytosol]
   Genes: WP_018662131.1

24. L lactate reversible transport via proton symport (L_LACt2r)
   H+ [extracellular space] + L-Lactate [extracellular space] ⇌ H+ [cytosol] + L-Lactate [cytosol]
   Genes: WP_018661990.1

25. L lysine reversible transport via proton symport (LYSt2r)
   H+ [extracellular space] + L-Lysine [extracellular space] → H+ [cytosol] + L-Lysine [cytosol]
   Genes: WP_018662749.1

26. Malate transport via proton symport (2 H) (MALt2_2)
   2 H+ [extracellular space] + L-Malate [extracellular space] → 2 H+ [cytosol] + L-Malate [cytosol]
   Genes: WP_026314649.1

27. Sodium proton antiporter  HNA is 11 (NAt3_1)
   Sodium [cytosol] + H+ [extracellular space] → H+ [cytosol] + Sodium [extracellular space]
   Genes: WP_018663029.1 or WP_018664696.1 or WP_051086234.1

28. Ammonia reversible transport (NH4t)
   Ammonium [extracellular space] ⇌ Ammonium [cytosol]
   Genes: WP_018662794.1 (can also be spontaneous)

29. NO transport (diffusion) (NOt)
   Nitric oxide [extracellular space] ⇌ Nitric oxide [cytosol]

30. O2 transport  diffusion (O2t)
   O2 [extracellular space] ⇌ O2 [cytosol]
   Genes: none (spontaneous)

31. Phosphate reversible transport via symport (PIt2r)
   H+ [extracellular space] + Phosphate [extracellular space] ⇌ H+ [cytosol] + Phosphate [cytosol]
   Genes: WP_018664099.1

32. Pantothenate reversible transport via proton symport (PNTOt2)
   H+ [extracellular space] + (R)-Pantothenate [extracellular space] ⇌ H+ [cytosol] + (R)-Pantothenate [cytosol]
   Genes: WP_018663526.1

33. Pantothenate sodium symporter (PNTOt4)
   Sodium [extracellular space] + (R)-Pantothenate [extracellular space] ⇌ Sodium [cytosol] + (R)-Pantothenate [cytosol]
   Genes: WP_018663741.1

34. L proline reversible transport via proton symport (PROt2r)
   H+ [extracellular space] + L-Proline [extracellular space] ⇌ H+ [cytosol] + L-Proline [cytosol]
   Genes: WP_018661976.1 or WP_018664222.1 or WP_018665351.1 or WP_018665457.1

35. Spermidine transport out via proton antiport (SPMDt3)
   Spermidine [cytosol] + H+ [extracellular space] → H+ [cytosol] + Spermidine [extracellular space]
   Genes: WP_018664551.1

36. Thymidine transport in via sodium symport (THMDt4)
   Sodium [extracellular space] + Thymidine [extracellular space] → Sodium [cytosol] + Thymidine [cytosol]
   Genes: WP_018662811.1

37. Thiamine transport in via proton symport (THMt2)
   H+ [extracellular space] + Thiamin [extracellular space] → H+ [cytosol] + Thiamin [cytosol]

38. Uridine transport in via sodium symport (URIt4)
   Sodium [extracellular space] + Uridine [extracellular space] → Sodium [cytosol] + Uridine [cytosol]
   Genes: WP_018662811.1

39. Citrate transport via succinate antiport (CITt7)
   Succinate [cytosol] + Citrate [extracellular space] → Citrate [cytosol] + Succinate [extracellular space]
   Genes: WP_018663903.1

40. Succinate transport via proton symport (2 H) (SUCCt2_2)
   2 H+ [extracellular space] + Succinate [extracellular space] → 2 H+ [cytosol] + Succinate [cytosol]
   Genes: WP_026314649.1

41. Succinate transport via proton symport (SUCCt2r)
   H+ [extracellular space] + Succinate [extracellular space] ⇌ H+ [cytosol] + Succinate [cytosol]
   Genes: WP_026314649.1 or WP_081622763.1

Genes: WP_018665351.1, WP_018661625.1, WP_026314618.1, WP_081622763.1, WP_018662744.1, WP_018662753.1, WP_018662786.1, WP_026314649.1, WP_018663903.1, WP_018662811.1, WP_018661990.1, WP_018665196.1, WP_018664731.1, WP_018663896.1, WP_018664109.1, WP_018662131.1, WP_018662749.1, WP_018663029.1, WP_018664696.1, WP_051086234.1, WP_018662794.1, WP_018664099.1, WP_018663526.1, WP_018663741.1, WP_018661976.1, WP_018664222.1, WP_018665457.1, WP_018664551.1